L-proline biosynthesis in Sandaracinobacteroides saxicola

Class: Amino-acid biosynthesis. Proteins placed by automatic annotation (unreviewed entries).

Sub-pathway: L-glutamate 5-semialdehyde from L-glutamate
Step 1 of 2: glutamate 5-kinase (EC 2.7.2.11). Genes: proB (H3309_16600, A0A7G5IHP7)
  L-glutamate + ATP = L-glutamyl 5-phosphate + ADP [RHEA:14877]
Step 2 of 2: glutamate-5-semialdehyde dehydrogenase (EC 1.2.1.41). Genes: proA (H3309_16590, A0A7G5IHP5)
  L-glutamate 5-semialdehyde + phosphate + NADP(+) = L-glutamyl 5-phosphate + NADPH + H(+) [RHEA:19541]

Sub-pathway: L-proline from L-glutamate 5-semialdehyde
Step 1 of 1: pyrroline-5-carboxylate reductase (EC 1.5.1.2). Genes: proC (H3309_05685, A0A7G5IKR7)
  L-proline + NADP(+) = (S)-1-pyrroline-5-carboxylate + NADPH + 2 H(+) [RHEA:14109]
  L-proline + NAD(+) = (S)-1-pyrroline-5-carboxylate + NADH + 2 H(+) [RHEA:14105]
